1756987.3 (emmamglass/ProbioticsAndWomensHealth): Fatty acid elongation
Organism: Peptoniphilus vaginalis
8 reactions and 3 genes.
The model file names no subsystems; reactions are grouped by the subsystem or pathway that their identifiers have in BiGG, VMH, KEGG or MetaCyc, so a group may be only a fragment of its pathway.
The model names genes by KEGG entries, such as phar:NCTC13077_00445. These are probably homologs, not this organism's own genes.

reaction | equation | compartment | EC | gene rule | PMID
Acetyl-Coa C-Acyltransferase, Putative / 3-Ketoacyl-Coa Thiolase, Putative | Butyryl-CoA + Acetyl-CoA <-> 3-Oxohexanoyl-CoA + CoA | cytosol | 2.3.1.16, 2.3.1.9 | phar:NCTC13077_00445 | -
Enoyl-Coa Hydratase (C8:0) | (S)-Hydroxyoctanoyl-CoA <-> (2E)-Octenoyl-CoA + H2O | cytosol | 4.2.1.17, 4.2.1.74 | caq:IM40_01880 | -
Enoyl-Coa Hydratase (C6:0) | (S)-Hydroxyhexanoyl-CoA <-> H2O + (2E)-Hexenoyl-CoA | cytosol | 4.2.1.-, 4.2.1.17, 4.2.1.74 | caq:IM40_01880 | -
Enoyl-Coa Hydratase (C14:0) | (S)-3-Hydroxytetradecanoyl-CoA <-> (2E)-Tetradecenoyl-CoA + H2O | cytosol | 4.2.1.17, 4.2.1.74 | caq:IM40_01880 | -
Enoyl-Coa Hydratase (C12:0) | (S)-3-Hydroxydodecanoyl-CoA <-> (2E)-Dodecenoyl-CoA + H2O | cytosol | 4.2.1.17, 4.2.1.74 | caq:IM40_01880 | -
Enoyl-Coa Hydratase (C10:0) | (S)-Hydroxydecanoyl-CoA <-> (2E)-Decenoyl-CoA + H2O | cytosol | 4.2.1.17, 4.2.1.74 | caq:IM40_01880 | -
Enoyl-Coa Hydratase (C16:0) | (S)-3-Hydroxyhexadecanoyl-CoA <-> (2E)-Hexadecenoyl-CoA + H2O | cytosol | 4.2.1.17, 4.2.1.74 | caq:IM40_01880 | -
Palmitoyl-Coa Deacylase | H2O + Palmitoyl-CoA -> CoA + H+ + Palmitate | cytosol | 3.1.2.2, 3.1.2.22 | sper:EW093_07135 | -

Genes: phar:NCTC13077_00445, caq:IM40_01880, sper:EW093_07135